A KEGG organism pathway
Organism: Comamonas piscis (Prokaryotes > Bacteria > Betaproteobacteria > Comamonas)
Projected from a reference pathway through KEGG orthologs, so not all of it need apply to this organism.
Only part of this genome's gene assignments is listed here.

Reactions:
Succinate + Quinone => Fumarate + Hydroquinone. Quinone + Succinate <=> Hydroquinone + Fumarate (R02164, EC 1.3.5.1). Catalysed by succinate dehydrogenase membrane anchor subunit: sdhD (HS961_09355).
Ubiquinone + NADH + H+ => Ubiquinol + NAD+. Ubiquinone + NADH + H+ + 4 H+ <=> Ubiquinol + NAD+ + 4 H+ (R11945, EC 7.1.1.2). Catalysed by NADH-quinone oxidoreductase subunit D: HS961_18085; NADH-quinone oxidoreductase subunit E: nuoE (HS961_18080); NADH-quinone oxidoreductase subunit F: nuoF (HS961_18075); NADH-quinone oxidoreductase subunit H: nuoH (HS961_18065); NADH-quinone oxidoreductase subunit I: nuoI (HS961_18060); NADH-quinone oxidoreductase subunit J: HS961_18055; NADH-quinone oxidoreductase subunit K: nuoK (HS961_18050); NADH-quinone oxidoreductase subunit L: nuoL (HS961_18045); NADH-quinone oxidoreductase subunit M: HS961_18040; NADH-quinone oxidoreductase subunit N: nuoN (HS961_18035).

Other genes on the map:
petA (HS961_21265): ubiquinol-cytochrome c reductase iron-sulfur subunit [K00411; EC 7.1.1.8]
cydX (HS961_15250): cytochrome bd-I ubiquinol oxidase subunit X [K00424; EC 7.1.1.7]
cydB (HS961_15245): cytochrome bd ubiquinol oxidase subunit II [K00426; EC 7.1.1.7]
ppa (HS961_14540): inorganic pyrophosphatase [K01507; EC 3.6.1.1]
atpB (HS961_00605): F-type H+-transporting ATPase subunit a [K02108]
atpE (HS961_00600): F-type H+-transporting ATPase subunit c [K02110]
atpD (HS961_00575): F-type H+/Na+-transporting ATPase subunit beta [K02112; EC 7.1.2.2, 7.2.2.1]
HS961_00570: F0F1 ATP synthase subunit epsilon [K02114]
atpG (HS961_00580): F-type H+-transporting ATPase subunit gamma [K02115]
HS961_07255: COX15/CtaA family protein [K02259; EC 1.17.99.9]
ctaD (HS961_07220): cytochrome c oxidase subunit I [K02274; EC 7.1.1.9]
coxB (HS961_07215): cytochrome c oxidase subunit II [K02275; EC 7.1.1.9]
cyoB (HS961_10165): cytochrome o ubiquinol oxidase subunit I [K02298; EC 7.1.1.3]
cyoD (HS961_10155): cytochrome o ubiquinol oxidase subunit IV [K02300]
ppk2 (HS961_08830): polyphosphate kinase [K22468; EC 2.7.4.34]

Name of this pathway: Oxidative phosphorylation - Comamonas piscis
KEGG pathway cpis00190
Class: Metabolism > Energy metabolism

Modules complete in this genome:
NADH:quinone oxidoreductase, prokaryotes (M00144)
Succinate dehydrogenase, prokaryotes (M00149)
Cytochrome bc1 complex respiratory unit (M00151)
Cytochrome c oxidase, prokaryotes (M00155)
F-type ATPase, prokaryotes and chloroplasts (M00157)
